stachyose biosynthesis

Organism: Arabidopsis halleri
Source: AhalleriCyc enzyme list, placed on PMN pathways by enzyme name (computationally predicted pathway/genome database)

Identifier: PWY-5337
Synonyms: raffinose biosynthesis
Pathway class: Oligosaccharide Biosynthesis
Evidence in the reference record: experimental
References: PMID 10334866, 11115877, 11846875, 15474032

Summary (from the reference record of this pathway):
General Information: Stachyose and raffinose are two members of the so-called 'raffinose series' of sucrosyl oligosaccharides (also known as raffinose family oligosaccharides, RFOs). Sucrosyl oligosaccharides represent a large portion of primary oligosaccharides in plants (defined as oligosaccharides synthesized by the action of a glycosyl transferase that mediates the transfer of a glycopyranosyl residue to either the glucopyranosyl or fructofuranosyl moiety of sucrose. They are differentiated from secondary oligosaccharides which are generated by the hydrolysis of higher oligosaccharides, polysaccharides or heterosides. For review, see ). Members of the raffinose series occur at least in traces in each plant family; it is one of the most widespread sucrosyl oligosaccharide series in flowering plants and might even be ubiquitous (see for review). This series comprises raffinose, stachyose, verbascose,ajugose (see also ajugose biosynthesis I (galactinol-dependent)) as well as several other compounds with a higher degree of polymerization (DP; the highest is a nonasaccharide; none of these higher-DP oligosaccharides in the series have not yet been named). The sugars of this series consist of α1,6-linked chains of D-galactose attached to the 6-glucosyl position of sucrose. They are synthesized in leaves, roots and tubers. Raffinose is usually found in all parts of the plants including seeds, unless another sucrosyl oligosaccharide series prevails. Stachyose is often the main oligosaccharide in storage organs although variations occur between species. Functionally, these soluble carbohydrates are used for carbon transport and storage by the plant, although they have also been reported as possibly acting as protective agents during maturation of drying seeds and during cold stress [PMID 12223781, 11115899]. Sugars of this series have long been considered as undesirable non-digestible factors that promote flatulence. Recently, however, it has been suggested that they might have beneficial effects on the gut microflora. Moreover, they have been suggested for non-food applications (organ preservation) [PMID 11308150]. Enzymes of the pathway: The first step of the biosynthesis starts with the formation of the unusual galactosyl donor galactinol. The enzyme allowing the formation of this compound is galactinol synthase, which catalyzes the transfer of a galactosyl residue from UDP-galactose onto myo-inositol [UDP-galactose:myo-inositol (1-α-D) galactosyltransferase]. Several enzymes with this activity have been characterized and purified. The only known function of galactinol is in the biosynthesis of RFOs; it has therefore been postulated that galactinol synthase might be the committed and regulatory step for the synthesis of these compounds. The following step consists in the transfer of galactosyl units from galactinol to sucrose to form raffinose, the first RFO of the series. The enzyme catalyzing this reaction is known as raffinose synthase (galactinol:sucrose 6-galactosyltransferase). Stachyose is formed by the additional incorporation of a galactosyl unit to raffinose by a stachyose synthase (galactinol:raffinose 6-galactosyltransferase).

Steps:
1. UDP-α-D-galactose + myo-inositol => H+ + galactinol + UDP (EC 2.4.1.123; 2.4.1.123-RXN)
   no enzyme is linked to this step in the database
2. galactinol + sucrose => myo-inositol + raffinose (EC 2.4.1.82; 2.4.1.82-RXN)
   enzyme: raffinose synthase, encoded by Ah6G22300, Ah6G42330, Ah4G06160, Ah133U00030, Ah7G40670, Ah1G54420, Ah5G28280
3. galactinol + raffinose => myo-inositol + stachyose (EC 2.4.1.67; 2.4.1.67-RXN)
   no enzyme is linked to this step in the database

Genes (7): Ah6G22300, Ah6G42330, Ah4G06160, Ah133U00030, Ah7G40670, Ah1G54420, Ah5G28280
